MapMan bin: Nucleotide metabolism > purines > GMP biosynthesis > GMP synthetase (GMPS)
Species: Magnolia biondii
Database: MapMan bin assignment (PLAZA 5.0)
Identifier: 6.1.2.3
Parent bin: Nucleotide metabolism > purines > GMP biosynthesis

Genes assigned to this bin (1):
- MBI17_g24637_MAGBIO
